EMBL GEMs Nocardia pneumoniae NBRC 100136: Murein Biosynthesis
Organism: Nocardia pneumoniae NBRC 100136
3 reactions and 5 genes.
The model file names no subsystems; reactions are grouped by the subsystem or pathway that their identifiers have in BiGG, VMH, KEGG or MetaCyc, so a group may be only a fragment of its pathway.

1. Murein polymerizing transglycosylase
   2 Undecaprenyl-diphospho-N-acetylmuramoyl-(N-acetylglucosamine)-L-ala-D-glu-meso-2,6-diaminopimeloyl-D-ala-D-ala [cytosol] => 2 H+ [cytosol] + 2 Undecaprenyl diphosphate [cytosol] + Two linked disacharide pentapeptide murein units (uncrosslinked, middle of chain) [periplasm]
   Genes: WP_040773055.1 or WP_085997154.1

2. Murein crosslinking transpeptidase 1A:(A2pm->D-ala) (periplasm)
   Two linked disacharide pentapeptide murein units (uncrosslinked, middle of chain) => D-Alanine + Two disacharide linked murein units, pentapeptide crosslinked tetrapeptide (A2pm->D-ala) (middle of chain)  (periplasm)
   Genes: WP_040773055.1 or WP_040785205.1 or WP_051022798.1

3. Murein D,D-carboxypeptidase (murein5px4p) (periplasm), EC 3.4.16.4
   H2O + Two disacharide linked murein units, pentapeptide crosslinked tetrapeptide (A2pm->D-ala) (middle of chain) => D-Alanine + Two disacharide linked murein units, tetrapeptide corsslinked tetrapeptide (A2pm->D-ala) (middle of chain)  (periplasm)
   Genes: WP_085996995.1